PCDHGA7: predicted functional interactions
Reactome functional interaction network. Organism: Homo sapiens.

PCDHGA7 has a predicted functional interaction (classifier score) with CDHR3 (0.89), CDHR4 (0.89), DCHS2 (0.89), PCDHGA4 (0.92), PCDHGB3 (0.90).